# Protein biosynthesis > mRNA quality control > NMD Nonsense-Mediated Decay > SMG1C protein kinase complex > kinase component SMG1

Organism: Setaria italica
Source: MapMan bin assignment (PLAZA 5.0)

Genes assigned to this bin (1):
- Seita.9G099800

Identifier: 17.3.2.2.1
Parent bin: Protein biosynthesis > mRNA quality control > NMD Nonsense-Mediated Decay > SMG1C protein kinase complex
